A KEGG organism pathway
Organism: Pseudopropionibacterium propionicum (Prokaryotes > Bacteria > Actinomycetota > Arachnia)
Derived from the reference map by orthology, which does not show that the pathway is active here.

[Reaction sequence 1]
1. Acetyl-CoA <=> Acetyl phosphate. Acetyl-CoA + Orthophosphate <=> CoA + Acetyl phosphate (R00230, EC 2.3.1.8). Catalysed by phosphate acetyltransferase: pta (HMPREF9154_0302).
2. Acetyl phosphate <=> Acetate. ATP + Acetate <=> ADP + Acetyl phosphate (R00315, EC 2.7.2.1). Catalysed by acetate kinase: ackA (HMPREF9154_0301).

[Further reactions]
  L-Cysteate => Taurine. L-Cysteate <=> Taurine + CO2 (R01682, EC 4.1.1.15). Catalysed by glutamate decarboxylase: HMPREF9154_2502.
  L-Alanine <=> Pyruvate. L-Alanine + NAD+ + H2O <=> Pyruvate + Ammonia + NADH + H+ (R00396, EC 1.4.1.1). Catalysed by alanine dehydrogenase: ald (HMPREF9154_1545).
  3-Sulfino-L-alanine => Hypotaurine. 3-Sulfino-L-alanine <=> Hypotaurine + CO2 (R02466, EC 4.1.1.15). Catalysed by glutamate decarboxylase: HMPREF9154_2502.

The pathway described above: Taurine and hypotaurine metabolism - Pseudopropionibacterium propionicum
KEGG pathway ppc00430
Class: Metabolism > Metabolism of other amino acids

[Modules complete in this genome]
  Phosphate acetyltransferase-acetate kinase pathway, acetyl-CoA => acetate (M00579)
